Organism: Bacillus aerolatus. Proteins placed by automatic annotation (unreviewed entries).

Sub-pathway: phosphatidylglycerol from CDP-diacylglycerol
Step 1 of 2: CDP-diacylglycerol--glycerol-3-phosphate 1-phosphatidyltransferase (EC 2.7.8.5). Genes: pgsA (F9802_05230, A0A6I1FM56)
  a CDP-1,2-diacyl-sn-glycerol + sn-glycerol 3-phosphate = a 1,2-diacyl-sn-glycero-3-phospho-(1'-sn-glycero-3'-phosphate) + CMP + H(+) [RHEA:12593]

Pathway: phosphatidylglycerol biosynthesis (phospholipid metabolism) in Bacillus aerolatus.
